# Efferocytosis - Delphinapterus leucas (beluga whale)
KEGG pathway dle04148
Organism: Delphinapterus leucas (beluga whale) (Eukaryotes > Animals > Mammals > Artiodactyla)
Genes are placed on KEGG's reference pathway by orthology. The organism may not use every step.
Class: Cellular Processes > Transport and catabolism

## Interactions and regulation (reference wiring, genes placed by orthology)
Key: -> activation, -| inhibition, => induced expression, =| repressed expression, --- binding, -+- dissociation, ..> indirect effect, -/- lost interaction, ... state change.
CASP3 -> XKR8 group (XKR8, XKR9, XKR4, XKR7, XKR6)
CASP3 -| ATP8A1 group (ATP8A1, ATP8A2, ATP11C, ATP11B, ATP11A)
XKR8 group --- BSG
XKR8 group ... Phosphatidylserine
Phosphatidylserine --- MFGE8; GAS6; PROS1; TIMD4/HAVCR1; AGER; STAB1/STAB2
MFGE8 --- ITGAV
ITGAV --- ITGB3/ITGB5
ITGB3/ITGB5 --- PTK2
PTK2 phosphorylates BCAR1
BCAR1 --- CRKL/CRK
CRKL/CRK -> DOCK1 (binding/association)
DOCK1 -> RAC1
RAC1 -> ABCA1
GAS6 --- MERTK; AXL; TYRO3
MERTK -> MAPK1/MAPK3 (indirect effect)
MAPK1/MAPK3 => PTGS2; ATP2A1/ATP2A3/ATP2A2 (indirect effect)
PTGS2 -> Prostaglandin E2 (indirect effect)
Prostaglandin E2 -> PTGER2/PTGER4
PTGER2/PTGER4 -> CREB1 (indirect effect)
CREB1 => TGFB1
ATP2A1/ATP2A3/ATP2A2 -| CAMK2A group (CAMK2A, CAMK2G, CAMK2B, CAMK2D) (indirect effect)
CAMK2A group phosphorylates MAPK14 group (MAPK14, MAPK13, MAPK12, MAPK11)
MAPK14 group phosphorylates MAPKAPK2
MAPKAPK2 ... ALOX5 (phosphorylation)
AXL --- ELMO1
ELMO1 --- DOCK1
TYRO3 --- ELMO1
PROS1 --- MERTK; TYRO3
TIMD4/HAVCR1 -> RAC1
AGER --- RAC1
STAB1/STAB2 --- GULP1
GULP1 -> RAC1
ATP8A1 group --- CDC50B/CDC50A/111181869 [TMEM30]
ATP8A1 group ... Phosphatidylserine
ATP --- P2RY2/P2RY6/P2RY12
UTP --- P2RY2/P2RY6/P2RY12
Sphingosine 1-phosphate --- S1PR1
S1PR1 -> NFATC2 group (NFATC2, NFATC1, NFATC3, NFATC4)
NFATC2 group => HIF1A/ARNT
HIF1A/ARNT => EPO
EPO --- EPOR/111166139 [EPOR]
EPOR/111166139 [EPOR] -> JAK2
JAK2 phosphorylates MAPK1/MAPK3
MAPK1/MAPK3 -> CEBPB
CEBPB => TSEN2
TSEN2 --- RXRA
TSEN2 => MERTK; GAS6; MFGE8; 111164620 [CD36]/111164621 [CD36]
CX3CL1 --- CX3CR1
CX3CR1 => MERTK (indirect effect)
THBS1 --- 111164620 [CD36]/111164621 [CD36]
111164620 [CD36]/111164621 [CD36] -> MAP2K1/MAP2K2 (indirect effect)
MAP2K1/MAP2K2 phosphorylates MAPK1/MAPK3
ANO6 group (ANO6, ANO3, ANO4, ANO5, ANO7, ANO9) ... Phosphatidylserine
CALR/111175474 [CALR] --- LRP1; C1QA/C1QB/C1QC
C1QA/C1QB/C1QC --- LRP1; SCARF1
LRP1 --- GULP1
SCARF1 --- GULP1
CD47 --- SIRPB1/SIRPA
SIRPB1/SIRPA -> PTPN6; PTPN11/111187198 [PTPN11]; SIGLEC10; PECAM1
SIGLEC10 -> PTPN6; PTPN11/111187198 [PTPN11]
PECAM1 -> PTPN6
CD24 --- SIGLEC10
PECAM1 --- PECAM1
ADAM17/ADAM10/ADAM9 -| MERTK
MEGF11/MEGF10 --- C1QA/C1QB/C1QC; GULP1
RAB5A/RAB5B/RAB5C --- TGFBRAP1 group (TGFBRAP1, VPS8, VPS11, VPS16, VPS18, VPS33A)
S-Adenosyl-L-methionine -> DNMT3A
DNMT3A -| DUSP8 group (DUSP8, DUSP5, DUSP4, DUSP7, DUSP16, DUSP2) (indirect effect)
DUSP8 group -| MAPK1/MAPK3
NAD+ -> SIRT1
SIRT1 -> PBX1
PBX1 => IL10
SLC66A1 ... L-Arginine
VPS11 group (VPS11, VPS16, VPS18, VPS33A, VPS39, VPS41) --- RAB7A/RAB7B
LIPA -> NR1H3/NR1H2; PPARD/TSEN2
NR1H3/NR1H2 => ALOX15; ABCA1; TGFB1
PLA2G15 -> PPARD/TSEN2

## Genes
CRKL (111162913): crk-like protein [K04438]
MAPK1 (111163022): mitogen-activated protein kinase 1 isoform X1 [K04371; EC 2.7.11.24]
C1QB (111163327): complement C1q subcomponent subunit B [K03987]
C1QA (111163328): complement C1q subcomponent subunit A [K03986]
C1QC (111163329): complement C1q subcomponent subunit C [K03988]
SLC66A1 (111163363): lysosomal amino acid transporter 1 homolog isoform X1 [K23678]
XKR8 (111163372): XK-related protein 8 [K26813]
NFATC4 (111164202): LOW QUALITY PROTEIN: nuclear factor of activated T-cells, cytoplasmic 4 [K17334]
ODC1 (111164464): ornithine decarboxylase [K01581; EC 4.1.1.17]
ADAM17 (111164496): disintegrin and metalloproteinase domain-containing protein 17 isoform X1 [K06059; EC 3.4.24.86]
ATP11C (111164586): phospholipid-transporting ATPase IG isoform X1 [K26934; EC 7.6.2.1]
111164620: platelet glycoprotein 4-like [K06259]
111164621: platelet glycoprotein 4 [K06259]
111164713: LOW QUALITY PROTEIN: ornithine decarboxylase-like [K01581; EC 4.1.1.17]
RAB5A (111164777): ras-related protein Rab-5A isoform X1 [K07887]
PTK2 (111165046): focal adhesion kinase 1 isoform X1 [K05725; EC 2.7.10.2]
CX3CL1 (111165354): fractalkine [K05508]
ARG1 (111165747): arginase-1 [K01476; EC 3.5.3.1]
XKR4 (111165859): XK-related protein 4 [K26811]
EPOR (111165942): erythropoietin receptor [K05079]
SGK1 (111165956): serine/threonine-protein kinase Sgk1 isoform X1 [K13302; EC 2.7.11.1]
MAP2K2 (111165994): dual specificity mitogen-activated protein kinase kinase 2 isoform X1 [K04369; EC 2.7.12.2]
111166139: erythropoietin receptor [K05079]
RAB5C (111166267): ras-related protein Rab-5C [K07889]
CALR (111166685): calreticulin [K08057]
NFATC1 (111167284): nuclear factor of activated T-cells, cytoplasmic 1 isoform X1 [K04446]
VPS11 (111167411): vacuolar protein sorting-associated protein 11 homolog isoform X1 [K20179]
CASP1 (111167579): caspase-1 [K01370; EC 3.4.22.36]
PANX1 (111167957): pannexin-1 [K03443]
RAB7A (111168801): ras-related protein Rab-7a [K07897; EC 3.6.5.2]
TSEN2 (111168952): uncharacterized protein LOC111168952 isoform X1 [K08530]
PBX1 (111169236): pre-B-cell leukemia transcription factor 1 isoform X1 [K09355]
CX3CR1 (111169447): CX3C chemokine receptor 1 isoform X1 [K04192]
MFGE8 (111169670): lactadherin [K17253]
ARNT (111169763): aryl hydrocarbon receptor nuclear translocator isoform X1 [K09097]
ATP8A1 (111170198): phospholipid-transporting ATPase IA isoform X1 [K14802; EC 7.6.2.1]
ANO9 (111170310): LOW QUALITY PROTEIN: anoctamin-9 [K19503]
DUSP8 (111170311): dual specificity protein phosphatase 8 [K04459; EC 3.1.3.16, 3.1.3.48]
BSG (111170495): basigin [K06535]
AGER (111170949): advanced glycosylation end product-specific receptor isoform X1 [K19722]
ITGAV (111171639): integrin alpha-V isoform X1 [K06487]
GULP1 (111171644): PTB domain-containing engulfment adapter protein 1 isoform X1 [K23285]
CREB1 (111171769): cyclic AMP-responsive element-binding protein 1 isoform X1 [K05870]
ITGB5 (111171786): integrin beta-5 [K06588]
RAB17 (111172114): ras-related protein Rab-17 [K07909]
DOCK1 (111172195): dedicator of cytokinesis protein 1 isoform X1 [K13708]
CASP7 (111172296): caspase-7 [K04397; EC 3.4.22.60]
DUSP5 (111172314): dual specificity protein phosphatase 5 [K04459; EC 3.1.3.16, 3.1.3.48]
LIPA (111172516): lysosomal acid lipase/cholesteryl ester hydrolase [K01052; EC 3.1.1.13]
CH25H (111172517): cholesterol 25-hydroxylase [K10223; EC 1.14.99.38]
ALOX5 (111172567): arachidonate 5-lipoxygenase [K00461; EC 1.13.11.34]
ARG2 (111173040): arginase-2, mitochondrial [K01476; EC 3.5.3.1]
HIF1A (111173087): hypoxia-inducible factor 1-alpha isoform X1 [K08268]
CDC50B (111173089): cell cycle control protein 50B [K26935]
PTGER2 (111173156): prostaglandin E2 receptor EP2 subtype [K04259]
CASP3 (111173401): caspase-3 isoform X1 [K02187; EC 3.4.22.56]
DUSP4 (111173470): dual specificity protein phosphatase 4 isoform X1 [K04459; EC 3.1.3.16, 3.1.3.48]
ADAM9 (111173529): disintegrin and metalloproteinase domain-containing protein 9 isoform X1 [K06834; EC 3.4.24.-]
ATP11B (111173565): probable phospholipid-transporting ATPase IF isoform X1 [K26934; EC 7.6.2.1]
LRP1 (111173849): prolow-density lipoprotein receptor-related protein 1 [K04550]
RAB5B (111173894): ras-related protein Rab-5B [K07888]
ANO6 (111174090): anoctamin-6 isoform X1 [K19500]
STAB1 (111174303): stabilin-1 isoform X1 [K19020]
DUSP7 (111174324): dual specificity protein phosphatase 7 [K04459; EC 3.1.3.16, 3.1.3.48]
JAK2 (111174651): tyrosine-protein kinase JAK2 [K04447; EC 2.7.10.2]
DNMT3A (111174996): DNA (cytosine-5)-methyltransferase 3A isoform X1 [K17398; EC 2.1.1.37]
ATP8A2 (111175171): phospholipid-transporting ATPase IB isoform X1 [K14802; EC 7.6.2.1]
111175474: calreticulin [K08057]
SLC2A1 (111175689): solute carrier family 2, facilitated glucose transporter member 1 isoform X1 [K07299]
GPR132 (111175999): probable G-protein coupled receptor 132 [K08426]
GAS6 (111176356): growth arrest-specific protein 6 [K05464]
ATP11A (111176371): probable phospholipid-transporting ATPase IH isoform X1 [K26934; EC 7.6.2.1]
PTPN6 (111176702): tyrosine-protein phosphatase non-receptor type 6 isoform X1 [K05697; EC 3.1.3.48]
DUSP16 (111176775): dual specificity protein phosphatase 16 [K04459; EC 3.1.3.16, 3.1.3.48]
RXRA (111177070): retinoic acid receptor RXR-alpha isoform X1 [K08524]
111177220: LOW QUALITY PROTEIN: serine/threonine-protein kinase Sgk1-like [K13302; EC 2.7.11.1]
RAB14 (111177268): ras-related protein Rab-14 [K07881]
ADAM10 (111177664): disintegrin and metalloproteinase domain-containing protein 10 [K06704; EC 3.4.24.81]
MEGF11 (111177735): multiple epidermal growth factor-like domains protein 11 isoform X1 [K24068]
MAP2K1 (111177745): dual specificity mitogen-activated protein kinase kinase 1 [K04368; EC 2.7.12.2]
PROS1 (111178503): vitamin K-dependent protein S [K03908]
CD24 (111178514): signal transducer CD24 [K06469]
PPARD (111178721): peroxisome proliferator-activated receptor delta isoform X1 [K04504]
MAPK14 (111178736): mitogen-activated protein kinase 14 isoform X1 [K04441; EC 2.7.11.24]
MAPK13 (111178738): mitogen-activated protein kinase 13 isoform X2 [K04441; EC 2.7.11.24]
P2RY12 (111179314): P2Y purinoceptor 12 [K04298]
ELMO1 (111179459): engulfment and cell motility protein 1 isoform X1 [K12366]
BCAR1 (111179506): breast cancer anti-estrogen resistance protein 1 isoform X1 [K05726]
PLA2G15 (111179608): group XV phospholipase A2 isoform X1 [K06129; EC 3.1.1.5]
NFATC3 (111179609): nuclear factor of activated T-cells, cytoplasmic 3 isoform X1 [K17333]
ANO3 (111179827): anoctamin-3 isoform X1 [K19498]
ANO5 (111179834): anoctamin-5 isoform X1 [K19480]
SLC16A1 (111180017): monocarboxylate transporter 1 [K08179]
111180020: monocarboxylate transporter 1-like isoform X1 [K08179]
S1PR1 (111180107): sphingosine 1-phosphate receptor 1 isoform X1 [K04288]
CPT1C (111180605): carnitine O-palmitoyltransferase 1, brain isoform isoform X1 [K19524; EC 2.3.1.21]
SPHK2 (111180657): sphingosine kinase 2 isoform X1 [K04718; EC 2.7.1.91]
TGFB1 (111180824): transforming growth factor beta-1 proprotein isoform X1 [K13375]
AXL (111180829): tyrosine-protein kinase receptor UFO [K05115; EC 2.7.10.1]
UQCRFS1 (111180964): cytochrome b-c1 complex subunit Rieske, mitochondrial [K00411; EC 7.1.1.8]
SIGLEC10 (111181068): sialic acid-binding Ig-like lectin 10 isoform X1 [K06749]
NR1H2 (111181092): oxysterols receptor LXR-beta isoform X1 [K08535]
VPS39 (111181700): vam6/Vps39-like protein isoform X1 [K20183]
TYRO3 (111181710): tyrosine-protein kinase receptor TYRO3 isoform X2 [K05116; EC 2.7.10.1]
VPS18 (111181727): vacuolar protein sorting-associated protein 18 homolog [K20181]
THBS1 (111181763): thrombospondin-1 [K16857]
111181869: cell cycle control protein 50 [K26935]
RAC1 (111181886): ras-related C3 botulinum toxin substrate 1 [K04392]
MAPK3 (111182181): mitogen-activated protein kinase 3 [K04371; EC 2.7.11.24]
ATP2A1 (111182199): sarcoplasmic/endoplasmic reticulum calcium ATPase 1 isoform X1 [K05853; EC 7.2.2.10]
EPO (111182312): erythropoietin [K05437]
MEGF10 (111182383): multiple epidermal growth factor-like domains protein 10 [K24068]
ITGB3 (111182589): integrin beta-3 isoform X1 [K06493]
PECAM1 (111182628): platelet endothelial cell adhesion molecule isoform X1 [K06471]
SPHK1 (111182791): sphingosine kinase 1 isoform X1 [K04718; EC 2.7.1.91]
CAMK2A (111183091): calcium/calmodulin-dependent protein kinase type II subunit alpha isoform X1 [K04515; EC 2.7.11.17]
TIMD4 (111183151): T-cell immunoglobulin and mucin domain-containing protein 4 [K26936]
HAVCR1 (111183152): hepatitis A virus cellular receptor 1 isoform X1 [K20413]
CDC50A (111183229): cell cycle control protein 50A [K26935]
SIRT1 (111183434): NAD-dependent protein deacetylase sirtuin-1 isoform X1 [K11411; EC 2.3.1.286]
CAMK2G (111183530): calcium/calmodulin-dependent protein kinase type II subunit gamma isoform X1 [K04515; EC 2.7.11.17]
CPT1A (111183641): carnitine O-palmitoyltransferase 1, liver isoform [K08765; EC 2.3.1.21]
NR1H3 (111183967): oxysterols receptor LXR-alpha isoform X1 [K08536]
XKR7 (111184315): XK-related protein 7 [K26811]
SIRPB1 (111184361): signal-regulatory protein beta-1-like isoform X1 [K06551]
SIRPA (111184363): tyrosine-protein phosphatase non-receptor type substrate 1 isoform X1 [K06551]
VPS16 (111184376): vacuolar protein sorting-associated protein 16 homolog isoform X1 [K20180]
VPS41 (111184485): vacuolar protein sorting-associated protein 41 homolog isoform X1 [K20184]
CAMK2B (111184516): calcium/calmodulin-dependent protein kinase type II subunit beta isoform X1 [K04515; EC 2.7.11.17]
PTGS2 (111184673): prostaglandin G/H synthase 2 [K11987; EC 1.14.99.1]
IL10 (111184748): interleukin-10 [K05443]
MAPKAPK2 (111184749): MAP kinase-activated protein kinase 2 [K04443; EC 2.7.11.1]
RAB7B (111184757): ras-related protein Rab-7b isoform X1 [K07898]
P2RY2 (111184829): P2Y purinoceptor 2 [K04269]
P2RY6 (111184832): P2Y purinoceptor 6 [K04272]
XKR6 (111185376): XK-related protein 6 [K26811]
XKR9 (111185567): XK-related protein 9 [K26814]
SCARF1 (111185654): scavenger receptor class F member 1 isoform X1 [K24318]
CRK (111185687): adapter molecule crk isoform X1 [K04438]
CD47 (111185891): leukocyte surface antigen CD47 isoform X1 [K06266]
ATP2A3 (111185895): sarcoplasmic/endoplasmic reticulum calcium ATPase 3 isoform X1 [K05853; EC 7.2.2.10]
ALOX15 (111185975): LOW QUALITY PROTEIN: arachidonate 15-lipoxygenase [K00460; EC 1.13.11.33]
CAMK2D (111186068): calcium/calmodulin-dependent protein kinase type II subunit delta isoform X1 [K04515; EC 2.7.11.17]
PLA2G6 (111186263): 85/88 kDa calcium-independent phospholipase A2 isoform X1 [K16343; EC 3.1.1.4]
CPT1B (111186301): carnitine O-palmitoyltransferase 1, muscle isoform isoform X1 [K19523; EC 2.3.1.21]
VPS8 (111186351): vacuolar protein sorting-associated protein 8 homolog [K20178]
MAPK12 (111186361): mitogen-activated protein kinase 12 isoform X1 [K04441; EC 2.7.11.24]
MAPK11 (111186364): mitogen-activated protein kinase 11 isoform X1 [K04441; EC 2.7.11.24]
CEBPB (111186768): CCAAT/enhancer-binding protein beta [K10048]
NFATC2 (111186778): nuclear factor of activated T-cells, cytoplasmic 2 isoform X1 [K17332]
VPS33A (111186883): vacuolar protein sorting-associated protein 33A isoform X1 [K20182]
ATP2A2 (111186914): sarcoplasmic/endoplasmic reticulum calcium ATPase 2 [K05853; EC 7.2.2.10]
111187198: tyrosine-protein phosphatase non-receptor type 11-like [K07293; EC 3.1.3.48]
PTGER4 (111187219): prostaglandin E2 receptor EP4 subtype [K04261]
MERTK (111187410): tyrosine-protein kinase Mer isoform X1 [K05117; EC 2.7.10.1]
TGFBRAP1 (111187411): transforming growth factor-beta receptor-associated protein 1 [K20177]
DUSP2 (111187508): dual specificity protein phosphatase 2 [K04459; EC 3.1.3.16, 3.1.3.48]
STAB2 (111187915): stabilin-2 isoform X1 [K19013]
ANO4 (111187922): anoctamin-4 isoform X1 [K19499]
ABCA1 (111188018): phospholipid-transporting ATPase ABCA1 isoform X1 [K05641]
PTPN11 (111188123): tyrosine-protein phosphatase non-receptor type 11 isoform X1 [K07293; EC 3.1.3.48]
ANO7 (115802126): anoctamin-7 [K19501]

## Compounds on the reference map, across all species
ATP; NAD+; S-Adenosyl-L-methionine; D-Glucose; L-Arginine; L-Methionine; UTP; L-Ornithine; Putrescine; Fatty acid; (S)-Lactate; Cholesterol; Prostaglandin E2; Cholesterol ester; Phosphatidylserine; 1-Acyl-sn-glycero-3-phosphocholine; Sphingosine 1-phosphate; Lipoxin A4; 25-Hydroxycholesterol; Cholest-5-ene-3beta,26-diol; Resolvin D1

## Related pathways
Glycolysis / Gluconeogenesis; Autophagy - animal; Phagosome
